Phosphatidylserine biosynthesis in Alligator sinensis

Class: Phospholipid metabolism. Proteins placed by automatic annotation (unreviewed entries).

Member: L-serine-phosphatidylethanolamine phosphatidyltransferase (EC 2.7.8.29). Genes: PTDSS2 (A0A3Q0G4H6)
  a 1,2-diacyl-sn-glycero-3-phosphoethanolamine + L-serine = a 1,2-diacyl-sn-glycero-3-phospho-L-serine + ethanolamine [RHEA:27606]
  1-octadecanoyl-2-(5Z,8Z,11Z,14Z)-eicosatetraenoyl-sn-glycero-3-phosphoethanolamine + L-serine = 1-octadecanoyl-2-(5Z,8Z,11Z,14Z)-eicosatetraenoyl-sn-glycero-3-phosphoserine + ethanolamine [RHEA:41500]
  1-(1Z-octadecenyl)-2-(4Z,7Z,10Z,13Z,16Z,19Z-docosahexaenoyl)-sn-glycero-3-phosphoethanolamine + L-serine = 1-(1Z-octadecenyl)-2-(4Z,7Z,10Z,13Z,16Z,19Z-docosahexaenoyl)-sn-glycero-3-phospho-L-serine + ethanolamine [RHEA:41496]
  1-hexadecanoyl-2-(9Z-octadecenoyl)-sn-glycero-3-phosphoethanolamine + L-serine = 1-hexadecanoyl-2-(9Z-octadecenoyl)-sn-glycero-3-phospho-L-serine + ethanolamine [RHEA:41484]
  1-(1Z-octadecenyl)-2-(5Z,8Z,11Z,14Z- eicosatetraenoyl)-sn-glycero-3-phosphoethanolamine + L-serine = 1-(1Z-octadecenyl)-2-(5Z,8Z,11Z,14Z-eicosatetraenoyl)-sn-glycero-3-phospho-L-serine + ethanolamine [RHEA:41604]
  1-octadecanoyl-2-(4Z,7Z,10Z,13Z,16Z,19Z-docosahexaenoyl)-sn-glycero-3-phosphoethanolamine + L-serine = 1-octadecanoyl-2-(4Z,7Z,10Z,13Z,16Z,19Z-docosahexaenoyl)-sn-glycero-3-phosphoserine + ethanolamine [RHEA:41492]
  1-(1Z-octadecenyl)-2-(9Z-octadecenoyl)-sn-glycero-3-phosphoethanolamine + L-serine = 1-(1Z-octadecenyl)-2-(9Z-octadecenoyl)-sn-glycero-3-phospho-L-serine + ethanolamine [RHEA:41600]
  1-hexadecanoyl-2-(4Z,7Z,10Z,13Z,16Z,19Z-docosahexaenoyl)-sn-glycero-3-phosphoethanolamine + L-serine = 1-hexadecanoyl-2-(4Z,7Z,10Z,13Z,16Z,19Z-docosahexaenoyl)-sn-glycero-3-phosphoserine + ethanolamine [RHEA:41488]
  1-octadecanoyl-2-(9Z-octadecenoyl)-sn-glycero-3-phosphoethanolamine + L-serine = 1-octadecanoyl-2-(9Z-octadecenoyl)-sn-glycero-3-phospho-L-serine + ethanolamine [RHEA:40795]
Member: L-serine-phosphatidylethanolamine phosphatidyltransferase (EC 2.7.8.29). Genes: PTDSS2 (A0A3Q0G3R7)
  a 1,2-diacyl-sn-glycero-3-phosphoethanolamine + L-serine = a 1,2-diacyl-sn-glycero-3-phospho-L-serine + ethanolamine [RHEA:27606]
  1-(1Z-octadecenyl)-2-(9Z-octadecenoyl)-sn-glycero-3-phosphoethanolamine + L-serine = 1-(1Z-octadecenyl)-2-(9Z-octadecenoyl)-sn-glycero-3-phospho-L-serine + ethanolamine [RHEA:41600]
  1-octadecanoyl-2-(5Z,8Z,11Z,14Z)-eicosatetraenoyl-sn-glycero-3-phosphoethanolamine + L-serine = 1-octadecanoyl-2-(5Z,8Z,11Z,14Z)-eicosatetraenoyl-sn-glycero-3-phosphoserine + ethanolamine [RHEA:41500]
  1-hexadecanoyl-2-(9Z-octadecenoyl)-sn-glycero-3-phosphoethanolamine + L-serine = 1-hexadecanoyl-2-(9Z-octadecenoyl)-sn-glycero-3-phospho-L-serine + ethanolamine [RHEA:41484]
  1-(1Z-octadecenyl)-2-(4Z,7Z,10Z,13Z,16Z,19Z-docosahexaenoyl)-sn-glycero-3-phosphoethanolamine + L-serine = 1-(1Z-octadecenyl)-2-(4Z,7Z,10Z,13Z,16Z,19Z-docosahexaenoyl)-sn-glycero-3-phospho-L-serine + ethanolamine [RHEA:41496]
  1-hexadecanoyl-2-(4Z,7Z,10Z,13Z,16Z,19Z-docosahexaenoyl)-sn-glycero-3-phosphoethanolamine + L-serine = 1-hexadecanoyl-2-(4Z,7Z,10Z,13Z,16Z,19Z-docosahexaenoyl)-sn-glycero-3-phosphoserine + ethanolamine [RHEA:41488]
  1-octadecanoyl-2-(9Z-octadecenoyl)-sn-glycero-3-phosphoethanolamine + L-serine = 1-octadecanoyl-2-(9Z-octadecenoyl)-sn-glycero-3-phospho-L-serine + ethanolamine [RHEA:40795]
  1-octadecanoyl-2-(4Z,7Z,10Z,13Z,16Z,19Z-docosahexaenoyl)-sn-glycero-3-phosphoethanolamine + L-serine = 1-octadecanoyl-2-(4Z,7Z,10Z,13Z,16Z,19Z-docosahexaenoyl)-sn-glycero-3-phosphoserine + ethanolamine [RHEA:41492]
  1-(1Z-octadecenyl)-2-(5Z,8Z,11Z,14Z- eicosatetraenoyl)-sn-glycero-3-phosphoethanolamine + L-serine = 1-(1Z-octadecenyl)-2-(5Z,8Z,11Z,14Z-eicosatetraenoyl)-sn-glycero-3-phospho-L-serine + ethanolamine [RHEA:41604]
Member: L-serine-phosphatidylethanolamine phosphatidyltransferase (EC 2.7.8.29). Genes: PTDSS1 (A0A3Q0GZB9)
  a 1,2-diacyl-sn-glycero-3-phosphoethanolamine + L-serine = a 1,2-diacyl-sn-glycero-3-phospho-L-serine + ethanolamine [RHEA:27606]
  a 1,2-diacyl-sn-glycero-3-phosphocholine + L-serine = a 1,2-diacyl-sn-glycero-3-phospho-L-serine + choline [RHEA:45088]
